Methyltransferase-like protein 6 (Methyltransferase-like protein 2, Mettl2, UniProt Q8BMK1)

Organism: Mus musculus
EC: 2.1.1.-

Function:
Probable S-adenosyl-L-methionine-dependent methyltransferase that mediates 3-methylcytidine modification of some tRNAs.

Reactions catalysed:
Se-Adenosylselenomethionine + R => Se-Adenosylselenohomocysteine + CH3-R